Sec pathway in Roseobacter litoralis Och 149

Genome GCF_000154785.2 (Alphaproteobacteria); 7 of 9 orthologous groups present.

- SecA, Preprotein translocase subunit SecA (COG0653): RLO149_RS20460 (WP_013963990.1, 904 aa)
- SecB, Preprotein translocase subunit SecB (COG1952): RLO149_RS20185 (WP_013963936.1, 166 aa)
- SecE, Preprotein translocase subunit SecE (COG0690): RLO149_RS02045 (WP_011570082.1, 65 aa)
- SecY, Preprotein translocase subunit SecY (COG0201): RLO149_RS16285 (WP_013963195.1, 454 aa)
- Srp, Signal recognition particle GTPase Srp/Ffh (COG0541): RLO149_RS16860 (WP_013963302.1, 503 aa)
- FtsY, Signal recognition particle GTPase FtsY (COG0552): RLO149_RS04955 (WP_013960977.1, 485 aa)
- YidC, Membrane protein insertase Oxa1/YidC/SpoIIIJ (COG0706): RLO149_RS16165 (WP_013963171.1, 606 aa)
Not found in this genome: SecG (COG1314), Oxa1 (COG1422)
